Organism: Vaccinium macrocarpon
Source: MapMan bin assignment (PLAZA 5.0)

Subunit beta (1):
vmacro04275

MapMan bin: Protein modification > glycosylation > N-linked glycosylation > complex N-glycan maturation > class-II glucosidase II heterodimer
Identifier: 18.1.1.6.2
Parent bin: Protein modification > glycosylation > N-linked glycosylation > complex N-glycan maturation
Child terms with annotated genes: Protein modification > glycosylation > N-linked glycosylation > complex N-glycan maturation > class-II glucosidase II heterodimer > subunit beta (1)
